GMP biosynthesis in Muriicola soli

Class: Purine metabolism. Proteins placed by automatic annotation (unreviewed entries).

Sub-pathway: GMP from XMP (L-Gln route)
Step 1 of 1: GMP synthase (glutamine-hydrolyzing) (EC 6.3.5.2). Genes: guaA (EQY75_03760, A0A411E7R9)
  XMP + L-glutamine + ATP + H2O = GMP + L-glutamate + AMP + diphosphate + 2 H(+) [RHEA:11680]
